AGORA2 Syntrophus aciditrophicus SB: Folate metabolism
Organism: Syntrophus aciditrophicus SB
17 reactions and 9 genes.

- chorismate + L-glutamine -> 4-amino-4-deoxychorismate + L-glutamate in the cytosol. 4-amino-4-deoxychorismate synthase (EC 2.6.1.85), encoded by SYN_RS08715 or SYN_RS08715.
- ATP + Dihydropteroate + L-glutamate -> ADP + 7,8-Dihydrofolate + H+ + phosphate in the cytosol. dihydrofolate synthase (EC 6.3.2.12), encoded by SYN_RS01615 and SYN_RS01615.
- 10-Formyltetrahydrofolate + ATP + 4 L-glutamate -> 10-formyltetrahydrofolate-[Glu](5) + ADP + 3 H2O + H+ + phosphate in the cytosol. Folylpolyglutamate Synthetase (10Fthf) (EC 6.3.2.17), encoded by SYN_RS01615 and SYN_RS01615.
- ATP + L-glutamate + 5,6,7,8-Tetrahydrofolate -> ADP + H+ + phosphate + Tetrahydrofolyl-[Glu](2) in the cytosol. TetrahydrofolateL-glutamate gamma-ligase (ADP-forming) (EC 6.3.2.17), encoded by SYN_RS01615 and SYN_RS01615.
- 5-Formiminotetrahydrofolate + L-glutamate <-> N-Formimidoyl-L-glutamate + H+ + 5,6,7,8-Tetrahydrofolate in the cytosol. Glutamate formiminotransferase (EC 2.1.2.5) @ Glutamate formyltransferase, encoded by SYN_RS09550.
- ATP + Formate + 5,6,7,8-Tetrahydrofolate -> 10-Formyltetrahydrofolate + ADP + phosphate in the cytosol. Formate-Tetrahydrofolate Ligase (EC 6.3.2.17), encoded by SYN_RS08430.
- H2O + 5,10-Methenyltetrahydrofolate <-> 10-Formyltetrahydrofolate + H+ in the cytosol. Methenyltetrahydrofolate Cyclohydrolase (EC 3.5.4.9), encoded by SYN_RS08430 or (SYN_RS09215 and SYN_RS09215).
- 2-Amino-4-hydroxy-6-hydroxymethyl-7,8-dihydropteridine + 4-Aminobenzoate -> Dihydropteroate + H2O in the cytosol. dihydropteroate synthase (EC 2.5.1.15), encoded by SYN_RS07265.
- Folate + H+ + 2 NADPH -> 2 NADP+ + 5,6,7,8-Tetrahydrofolate in the cytosol. tetrahydrofolate NADP oxidoreductase, reversed (EC 1.5.1.3), no gene assigned.
- 2-Amino-4-hydroxy-6-hydroxymethyl-7,8-dihydropteridine + ATP -> 2-Amino-4-hydroxy-6-hydroxymethyl-7,8-dihydropteridine diphosphate + AMP + H+ in the cytosol. 2-amino-4-hydroxy-6-hydroxymethyldihydropteridine diphosphokinase (EC 2.7.6.3), encoded by SYN_RS06820.
- 2-Amino-4-hydroxy-6-hydroxymethyl-7,8-dihydropteridine diphosphate + 4-Aminobenzoate -> Dihydropteroate + Diphosphate in the cytosol. dihydropteroate synthase (EC 2.5.1.15), encoded by SYN_RS07265.
- 5-Methyltetrahydrofolate + NADP+ <-> 2 H+ + 5,10-Methylenetetrahydrofolate + NADPH in the cytosol. methylenetetrahydrofolate reductase NADPH2 (EC 1.5.1.20), encoded by SYN_RS09210.
- 5,10-Methylenetetrahydrofolate + NADP+ <-> 5,10-Methenyltetrahydrofolate + NADPH in the cytosol. Methylenetetrahydrofolate Dehydrogenase (NADP) (EC 1.5.1.5), encoded by SYN_RS09215 and SYN_RS09215.
- GTP + H2O -> Formamidopyrimidine nucleoside triphosphate in the cytosol. GTP 7, 8-8, 9-Dihydrolase (EC 3.5.4.16), encoded by SYN_RS09155.
- Formamidopyrimidine nucleoside triphosphate + H2O -> 2,5-Diaminopyrimidine nucleoside triphosphate + Formate + H+ in the cytosol. Formamidopyrimidine Nucleoside Triphosphate 7, 8-8, 9-Dihydrolase (EC 3.5.4.16), encoded by SYN_RS09155.
- 2,5-Diaminopyrimidine nucleoside triphosphate -> 2,5-Diamino-6-(5-triphosphoryl-3,4-trihydroxy-2-oxopentyl)- amino-4-oxopyrimidine in the cytosol. GTP 7, 8-8, 9-Dihydrolase (EC 3.5.4.16), encoded by SYN_RS09155.
- 7,8-dihydroneopterin 3-triphosphate(4-) + H2O -> 2,5-Diamino-6-(5-triphosphoryl-3,4-trihydroxy-2-oxopentyl)- amino-4-oxopyrimidine in the cytosol. 2-Amino-4-Hydroxy-6- (Erythro-1, 2, 3-Trihydroxypropyl) Dihydropteridine Triphosphate 7, 8-8, 9-Dihydrolase (EC 3.5.4.16), encoded by SYN_RS09155.

Genes: SYN_RS08715, SYN_RS01615, SYN_RS07265, SYN_RS08430, SYN_RS09550, SYN_RS06820, SYN_RS09210, SYN_RS09215, SYN_RS09155